Organism: Oropetium thomaeum
Source: OthomaeumCyc enzyme list, placed on PMN pathways by enzyme name (computationally predicted pathway/genome database)

Reaction steps:
1. acetyl-CoA + L-glutamate => N-acetyl-L-glutamate + coenzyme A + H+ (EC 2.3.1.1)
   enzyme: N-acetylglutamate synthase, encoded by Oropetium_20150105_07842, Oropetium_20150105_27038, Oropetium_20150105_27704, Oropetium_20150105_26516, Oropetium_20150105_08255, Oropetium_20150105_16678, Oropetium_20150105_00909
2. N-acetyl-L-glutamate + ATP => N-acetylglutamyl-phosphate + ADP (EC 2.7.2.8)
   enzyme: acetylglutamate kinase, encoded by Oropetium_20150105_12299, Oropetium_20150105_21246
   follows step 5
3. H+ + N-acetylglutamyl-phosphate + NADPH => N-acetyl-L-glutamate 5-semialdehyde + NADP+ + phosphate (EC 1.2.1.38)
   enzyme: N-acetylglutamylphosphate reductase, encoded by Oropetium_20150105_08462
4. L-glutamate + N-acetyl-L-glutamate 5-semialdehyde <=> N-acetyl-L-ornithine + 2-oxoglutarate (EC 2.6.1.11)
   enzyme: N-acetylornithine aminotransferase, encoded by Oropetium_20150105_15422
5. L-glutamate + N-acetyl-L-ornithine => N-acetyl-L-glutamate + L-ornithine (EC 2.3.1.35)
   enzyme: acetylornithine acetyltransferase, encoded by Oropetium_20150105_00909
6. 2 ATP + L-glutamine + hydrogen carbonate + H2O => L-glutamate + carbamoyl phosphate + 2 ADP + phosphate + 2 H+ (EC 6.3.5.5)
   enzyme: carbamoyl phosphate synthetase, encoded by Oropetium_20150105_23968, Oropetium_20150105_27599, Oropetium_20150105_27600, Oropetium_20150105_18123, Oropetium_20150105_19289
7. L-ornithine + carbamoyl phosphate <=> H+ + L-citrulline + phosphate (EC 2.1.3.3)
   enzyme: ornithine carbamoyltransferase, encoded by Oropetium_20150105_19313
   follows step 5
8. L-aspartate + L-citrulline + ATP => H+ + L-arginino-succinate + diphosphate + AMP (EC 6.3.4.5)
   enzyme: argininosuccinate synthase, encoded by Oropetium_20150105_12193, Oropetium_20150105_10655
9. L-arginino-succinate => L-arginine + fumarate (EC 4.3.2.1)
   enzyme: argininosuccinate lyase, encoded by Oropetium_20150105_13691, Oropetium_20150105_13690, Oropetium_20150105_06841, Oropetium_20150105_01093

Genes (23): Oropetium_20150105_07842, Oropetium_20150105_27038, Oropetium_20150105_27704, Oropetium_20150105_26516, Oropetium_20150105_08255, Oropetium_20150105_16678, Oropetium_20150105_00909, Oropetium_20150105_12299, Oropetium_20150105_21246, Oropetium_20150105_08462, Oropetium_20150105_15422, Oropetium_20150105_23968, Oropetium_20150105_27599, Oropetium_20150105_27600, Oropetium_20150105_18123, Oropetium_20150105_19289, Oropetium_20150105_19313, Oropetium_20150105_12193, Oropetium_20150105_10655, Oropetium_20150105_13691, Oropetium_20150105_13690, Oropetium_20150105_06841, Oropetium_20150105_01093

The pathway described above is: L-arginine biosynthesis II (acetyl cycle)

Identifier: ARGSYNBSUB-PWY
Pathway class: L-arginine Biosynthesis
Linked pathways: L-glutamate -> L-glutamate Biosynthesis
Evidence in the reference record: computational

Summary (from the reference record of this pathway):
In bacteria, fungi and plants, arginine is synthesized from ornithine. Ornithine can be formed either from the liner pathway (arginine biosynthesis I (via L-ornithine)), or from the cyclic pathway (depicted here). In the linear pathway, acetylornithine deacetylase (NAOD) is required for releasing ornithine from acetylornithine. NAOD activity has not been reported in plants. In the cyclic pathway, acetylornithine:N-acetylglutamate actyltransferase is required for releasing ornithine from acetylornithine. Arabidopsis homologs have been identified for catalyzing each of the steps in arginine biosynthesis. Yet, none has been demonstrated with enzyme activity experimentally.
